Cytoskeleton organisation > nuclear dynamics > nuclear movement
Carpinus fangiana, MapMan bin assignment (PLAZA 5.0)

Identifier: 20.4.2
Parent bin: Cytoskeleton organisation > nuclear dynamics
Child terms with annotated genes: Cytoskeleton organisation > nuclear dynamics > nuclear movement > SUN-WIP cytoskeleton-nucleoskeleton-linker complex (2); Cytoskeleton organisation > nuclear dynamics > nuclear movement > myosin-SUN-WIP adaptor (WIT) (2)

Cytoskeleton organisation > nuclear dynamics > nuclear movement > SUN-WIP cytoskeleton-nucleoskeleton-linker complex (2):
- Cfa010430
- Cfa015121

Cytoskeleton organisation > nuclear dynamics > nuclear movement > myosin-SUN-WIP adaptor (WIT) (2):
- Cfa007718
- Cfa008829
